Pathway: Efferocytosis - Ectopseudomonas chengduensis
KEGG pathway pche04148
Organism: Ectopseudomonas chengduensis (Prokaryotes > Bacteria > other Gammaproteobacteria > Ectopseudomonas)
Derived from the reference map by orthology, which does not show that the pathway is active here.
Class: Cellular Processes > Transport and catabolism

Genes
  QYM18_11820: type III PLP-dependent enzyme [K01581; EC 4.1.1.17]
  petA (QYM18_12350): ubiquinol-cytochrome c reductase iron-sulfur subunit [K00411; EC 7.1.1.8]
